A KEGG organism pathway
Organism: Ursus americanus (American black bear) (Eukaryotes > Animals > Mammals > Carnivora)
The steps and any description are KEGG's general ones. This genome's genes are matched to them by orthology.

[Genes]
UBE2R2 (123781353): ubiquitin-conjugating enzyme E2 R2 [K02207; EC 2.3.2.23]
CDC34 (123794067): ubiquitin-conjugating enzyme E2 R1 [K02207; EC 2.3.2.23]
UBA52 (123779925): ubiquitin-60S ribosomal protein L40 [K02927]
123795660: ubiquitin-large subunit ribosomal protein L40e [K02927]
RPS27A (123785937): ubiquitin-40S ribosomal protein S27a [K02977]
SKP1 (123790350): S-phase kinase-associated protein 1 [K03094]
TRAF6 (123799411): TNF receptor-associated factor 6 [K03175; EC 2.3.2.27]
123776189: ubiquitin-like modifier-activating enzyme 1 isoform X1 [K03178; EC 6.2.1.45]
UBA1 (123787624): ubiquitin-like modifier-activating enzyme 1 [K03178; EC 6.2.1.45]
CUL1 (123788818): cullin-1 [K03347]
ANAPC1 (123799760): anaphase-promoting complex subunit 1 isoform X1 [K03348]
ANAPC2 (123796312): anaphase-promoting complex subunit 2 [K03349]
CDC27 (123802915): cell division cycle protein 27 homolog isoform X1 [K03350]
ANAPC4 (123775798): anaphase-promoting complex subunit 4 isoform X1 [K03351]
ANAPC5 (123779316): anaphase-promoting complex subunit 5 isoform X1 [K03352]
CDC16 (123776721): cell division cycle protein 16 homolog isoform X1 [K03353]
ANAPC7 (123779212): anaphase-promoting complex subunit 7 isoform X1 [K03354]
CDC23 (123790313): cell division cycle protein 23 homolog [K03355]
ANAPC10 (123793245): anaphase-promoting complex subunit 10 [K03357]
ANAPC11 (123777934): anaphase-promoting complex subunit 11 [K03358]
CDC26 (123788056): anaphase-promoting complex subunit CDC26 [K03359]
FBXW11 (123788591): F-box/WD repeat-containing protein 11 isoform X1 [K03362]
BTRC (123795885): F-box/WD repeat-containing protein 1A isoform X1 [K03362]
CDC20 (123793802): cell division cycle protein 20 homolog [K03363]
FZR1 (123796835): fizzy-related protein homolog isoform X1 [K03364]
RBX1 (123780699): E3 ubiquitin-protein ligase RBX1 [K03868; EC 2.3.2.32]
CUL3 (123778125): cullin-3 isoform X1 [K03869]
CUL2 (123784871): cullin-2 [K03870]
VHL (123799204): von Hippel-Lindau disease tumor suppressor [K03871]
123797976: elongin-C-like [K03872]
ELOC (123800452): elongin-C [K03872]
123802383: elongin-C-like [K03872]
ELOB (123783219): elongin-B [K03873]
SKP2 (123785481): S-phase kinase-associated protein 2 [K03875]
MAP3K1 (123790179): mitogen-activated protein kinase kinase kinase 1 [K04416; EC 2.7.11.25]
123797289: E3 ubiquitin-protein ligase SIAH1-like [K04506; EC 2.3.2.27]
SIAH1 (123798384): E3 ubiquitin-protein ligase SIAH1 isoform X1 [K04506; EC 2.3.2.27]
UBE2L3 (123795643): ubiquitin-conjugating enzyme E2 L3 [K04552; EC 2.3.2.23]
123801889: ubiquitin-conjugating enzyme E2 L3-like [K04552; EC 2.3.2.23]
UBE2L6 (123785059): ubiquitin/ISG15-conjugating enzyme E2 L6 isoform X1 [K04553; EC 2.3.2.23]
UBE2J2 (123796092): ubiquitin-conjugating enzyme E2 J2 [K04554; EC 2.3.2.23]
UBE2G2 (123778779): ubiquitin-conjugating enzyme E2 G2 isoform X1 [K04555; EC 2.3.2.23]
PRKN (123797535): E3 ubiquitin-protein ligase parkin isoform X1 [K04556; EC 2.3.2.31]
UBE2K (123803973): ubiquitin-conjugating enzyme E2 K isoform X1 [K04649; EC 2.3.2.23]
SMURF1 (123802558): E3 ubiquitin-protein ligase SMURF1 isoform X1 [K04678; EC 2.3.2.26]
SMURF2 (123803252): E3 ubiquitin-protein ligase SMURF2 [K04678; EC 2.3.2.26]
SOCS1 (123783521): suppressor of cytokine signaling 1 [K04694]
SOCS3 (123803186): suppressor of cytokine signaling 3 [K04696]
PIAS1 (123800841): E3 SUMO-protein ligase PIAS1 [K04706; EC 2.3.2.-]
CBL (123792654): E3 ubiquitin-protein ligase CBL [K04707; EC 2.3.2.27]
XIAP (123792333): E3 ubiquitin-protein ligase XIAP isoform X1 [K04725; EC 2.3.2.27]
ITCH (123798221): E3 ubiquitin-protein ligase Itchy homolog isoform X1 [K05632; EC 2.3.2.26]
WWP1 (123797909): NEDD4-like E3 ubiquitin-protein ligase WWP1 isoform X1 [K05633; EC 2.3.2.26]
MDM2 (123787146): E3 ubiquitin-protein ligase Mdm2 isoform X1 [K06643; EC 2.3.2.27]
UBE2C (123797045): ubiquitin-conjugating enzyme E2 C isoform X1 [K06688; EC 2.3.2.23]
UBE2D1 (123782893): ubiquitin-conjugating enzyme E2 D1 isoform X1 [K06689; EC 2.3.2.23]
UBE2D3 (123788945): ubiquitin-conjugating enzyme E2 D3 isoform X1 [K06689; EC 2.3.2.23]
UBE2D2 (123790293): ubiquitin-conjugating enzyme E2 D2 isoform X1 [K06689; EC 2.3.2.23]
RHOBTB2 (123777402): Rho-related BTB domain-containing protein 1/2 [K07868]
RHOBTB1 (123782924): Rho-related BTB domain-containing protein 1/2 [K07868]
UBB (123779762): polyubiquitin-B [K08770]
UBC (123780227): polyubiquitin-C [K08770]
123798227: LOW QUALITY PROTEIN: polyubiquitin-like [K08770]
STUB1 (123783312): E3 ubiquitin-protein ligase CHIP [K09561; EC 2.3.2.27]
PML (123790696): protein PML isoform X1 [K10054; EC 2.3.2.-]
FBXO2 (123779107): F-box protein 2 [K10099]
DDB2 (123785020): DNA damage-binding protein 2 isoform X1 [K10140]
COP1 (123801395): E3 ubiquitin-protein ligase COP1 isoform X1 [K10143; EC 2.3.2.27]
RCHY1 (123787156): RING finger and CHY zinc finger domain-containing protein 1 isoform X1 [K10144; EC 2.3.2.27]
FBXW7 (123793216): F-box/WD repeat-containing protein 7 isoform X1 [K10260]
FBXW8 (123778580): F-box and WD-40 domain protein 8 [K10264]
FBXO4 (123785518): F-box protein 4 [K10291]
KLHL9 (123781232): kelch-like protein 9/13 [K10447]
KLHL13 (123797245): kelch-like protein 9/13 [K10447]
KEAP1 (123777573): kelch-like ECH-associated protein 1 [K10456]
ERCC8 (123790168): DNA excision repair protein ERCC-8 isoform X1 [K10570]
DET1 (123802404): de-etiolated-1 [K10571]
UBE2A (123787798): ubiquitin-conjugating enzyme E2 A [K10573; EC 2.3.2.23]
UBE2B (123790346): ubiquitin-conjugating enzyme E2 B [K10574; EC 2.3.2.23]
UBE2G1 (123797118): ubiquitin-conjugating enzyme E2 G1 isoform X1 [K10575; EC 2.3.2.23]
UBE2H (123788961): ubiquitin-conjugating enzyme E2 H [K10576; EC 2.3.2.23]
UBE2I (123783791): SUMO-conjugating enzyme UBC9 [K10577]
UBE2J1 (123798561): ubiquitin-conjugating enzyme E2 J1 [K10578; EC 2.3.2.23]
UBE2M (123776917): NEDD8-conjugating enzyme Ubc12 [K10579; EC 2.3.2.34]
UBE2N (123780938): ubiquitin-conjugating enzyme E2 N [K10580; EC 2.3.2.23]
123782950: ubiquitin-conjugating enzyme E2 N-like [K10580; EC 2.3.2.23]
123793127: ubiquitin-conjugating enzyme E2 N-like [K10580; EC 2.3.2.23]
UBE2O (123802937): LOW QUALITY PROTEIN: (E3-independent) E2 ubiquitin-conjugating enzyme [K10581; EC 2.3.2.24]
UBE2Q1 (123783528): LOW QUALITY PROTEIN: ubiquitin-conjugating enzyme E2 Q1 [K10582; EC 2.3.2.23]
UBE2Q2 (123790644): ubiquitin-conjugating enzyme E2 Q2 isoform X1 [K10582; EC 2.3.2.23]
UBE2QL1 (123791260): ubiquitin-conjugating enzyme E2Q-like protein 1 [K10582; EC 2.3.2.23]
UBE2S (123786937): ubiquitin-conjugating enzyme E2 S [K10583; EC 2.3.2.23]
UBE2U (123795353): ubiquitin-conjugating enzyme E2 U isoform X1 [K10584; EC 2.3.2.23]
UBE2Z (123802831): ubiquitin-conjugating enzyme E2 Z [K10585; EC 2.3.2.23]
BIRC6 (123799852): baculoviral IAP repeat-containing protein 6 isoform X1 [K10586; EC 2.3.2.23]
UBE3A (123790748): ubiquitin-protein ligase E3A isoform X1 [K10587; EC 2.3.2.26]
UBE3B (123788212): LOW QUALITY PROTEIN: ubiquitin-protein ligase E3B [K10588; EC 2.3.2.26]
UBE3C (123788738): ubiquitin-protein ligase E3C [K10589; EC 2.3.2.26]
TRIP12 (123790090): E3 ubiquitin-protein ligase TRIP12 isoform X1 [K10590; EC 2.3.2.26]
NEDD4 (123787970): E3 ubiquitin-protein ligase NEDD4 isoform X1 [K10591; EC 2.3.2.26]
HUWE1 (123793527): E3 ubiquitin-protein ligase HUWE1 isoform X1 [K10592; EC 2.3.2.26]
UBR5 (123797821): E3 ubiquitin-protein ligase UBR5 isoform X1 [K10593; EC 2.3.2.26]
HERC1 (123800808): probable E3 ubiquitin-protein ligase HERC1 isoform X1 [K10594; EC 2.3.2.26]
HERC2 (123790744): E3 ubiquitin-protein ligase HERC2 isoform X1 [K10595; EC 2.3.2.26]
UBE4A (123792620): ubiquitin conjugation factor E4 A [K10596; EC 2.3.2.27]
UBE4B (123779109): ubiquitin conjugation factor E4 B isoform X1 [K10597; EC 2.3.2.27]
PPIL2 (123795640): RING-type E3 ubiquitin-protein ligase PPIL2 [K10598; EC 5.2.1.8]
PRPF19 (123785104): pre-mRNA-processing factor 19 [K10599; EC 2.3.2.27]
UBOX5 (123799139): U-box domain-containing protein 5 [K10600; EC 2.3.2.27]
SYVN1 (123778294): E3 ubiquitin-protein ligase synoviolin [K10601; EC 2.3.2.27]
NHLRC1 (123801517): E3 ubiquitin-protein ligase NHLRC1 [K10602; EC 2.3.2.27]
AIRE (123778768): autoimmune regulator [K10603]
MGRN1 (123783494): E3 ubiquitin-protein ligase MGRN1 isoform X1 [K10604; EC 2.3.2.27]
BRCA1 (123781964): breast cancer type 1 susceptibility protein isoform X1 [K10605; EC 2.3.2.27]
FANCL (123785951): E3 ubiquitin-protein ligase FANCL [K10606; EC 2.3.2.27]
TRIM32 (123788028): E3 ubiquitin-protein ligase TRIM32 [K10607; EC 2.3.2.27]
TRIM37 (123777083): E3 ubiquitin-protein ligase TRIM37 isoform X1 [K10608; EC 2.3.2.27]
CUL4A (123776747): cullin-4A isoform X1 [K10609]
123787927: cullin-4B-like [K10609]
CUL4B (123796541): cullin-4B [K10609]
DDB1 (123785111): DNA damage-binding protein 1 [K10610]
RNF7 (123788435): RING-box protein 2 [K10611]
CUL5 (123792530): cullin-5 [K10612]
CUL7 (123794682): cullin-7 [K10613]
HERC3 (123788375): probable E3 ubiquitin-protein ligase HERC3 isoform X1 [K10614; EC 2.3.2.26]
HERC4 (123782870): probable E3 ubiquitin-protein ligase HERC4 isoform X1 [K10615; EC 2.3.2.26]
SAE1 (123776261): SUMO-activating enzyme subunit 1 [K10684; EC 6.2.1.45]
UBA2 (123791405): SUMO-activating enzyme subunit 2 [K10685; EC 6.2.1.45]
UBA3 (123799132): NEDD8-activating enzyme E1 catalytic subunit isoform X1 [K10686; EC 6.2.1.64]
UBE2F (123790023): NEDD8-conjugating enzyme UBE2F isoform X1 [K10687; EC 2.3.2.34]
UBE2W (123800441): ubiquitin-conjugating enzyme E2 W [K10688; EC 2.3.2.23, 2.3.2.25]
UBA7 (123798673): ubiquitin-like modifier-activating enzyme 7 [K10698; EC 6.2.1.45]
UBA6 (123775895): ubiquitin-like modifier-activating enzyme 6 [K10699; EC 6.2.1.45]
ANAPC13 (123788398): anaphase-promoting complex subunit 13 [K12456]
NEDD4L (123787421): E3 ubiquitin-protein ligase NEDD4-like isoform X1 [K13305; EC 2.3.2.26]
123792498: baculoviral IAP repeat-containing protein 2/3 [K16060]
BIRC2 (123792499): baculoviral IAP repeat-containing protein 2 [K16060]
BIRC7 (123790919): baculoviral IAP repeat-containing protein 7 [K16061]
PIAS2 (123787360): E3 SUMO-protein ligase PIAS2 isoform X1 [K16063; EC 2.3.2.-]
PIAS3 (123778683): E3 SUMO-protein ligase PIAS3 isoform X1 [K16064; EC 2.3.2.-]
PIAS4 (123796821): E3 SUMO-protein ligase PIAS4 [K16065; EC 2.3.2.27]
UBE2E1 (123788331): ubiquitin-conjugating enzyme E2 E1 [K20217; EC 2.3.2.23]
UBE2E2 (123788333): ubiquitin-conjugating enzyme E2 E2 isoform X1 [K20217; EC 2.3.2.23]
123795683: LOW QUALITY PROTEIN: ubiquitin-conjugating enzyme E2 E3-like [K20217; EC 2.3.2.23]
UBE2E3 (123798101): ubiquitin-conjugating enzyme E2 E3 [K20217; EC 2.3.2.23]
CBLB (123784092): E3 ubiquitin-protein ligase CBL-B isoform X1 [K22517; EC 2.3.2.27]
CBLC (123802475): E3 ubiquitin-protein ligase CBL-C isoform X1 [K22518; EC 2.3.2.27]
ANAPC15 (123782551): anaphase-promoting complex subunit 15 isoform X1 [K25228]
ANAPC16 (123782820): anaphase-promoting complex subunit 16 [K25229]

The pathway described above: Ubiquitin mediated proteolysis - Ursus americanus (American black bear)
KEGG pathway uar04120
Class: Genetic Information Processing > Folding, sorting and degradation
